Lipid IV(A) biosynthesis in Methylorubrum salsuginis

Class: Glycolipid biosynthesis. Proteins placed by automatic annotation (unreviewed entries).

Sub-pathway: lipid IV(A) from (3R)-3-hydroxytetradecanoyl-[acyl-carrier-protein] and UDP-N-acetyl-alpha-D-glucosamine
Step 1 of 6: acyl-[acyl-carrier-protein]--UDP-N-acetylglucosamine O-acyltransferase (EC 2.3.1.129). Genes: lpxA (SAMN04488125_108122, A0A1I4EVE3)
  a (3R)-hydroxyacyl-[ACP] + UDP-N-acetyl-alpha-D-glucosamine = a UDP-3-O-[(3R)-3-hydroxyacyl]-N-acetyl-alpha-D-glucosamine + holo-[ACP] [RHEA:67812]
Step 2 of 6: UDP-3-O-acyl-N-acetylglucosamine deacetylase (EC 3.5.1.108). Genes: lpxC (SAMN04488125_10327, A0A1I4B3X1)
  a UDP-3-O-[(3R)-3-hydroxyacyl]-N-acetyl-alpha-D-glucosamine + H2O = a UDP-3-O-[(3R)-3-hydroxyacyl]-alpha-D-glucosamine + acetate [RHEA:67816]
Step 6 of 6: tetraacyldisaccharide 4'-kinase (EC 2.7.1.130). Genes: lpxK (SAMN04488125_11336, A0A1I4GYM3)
  a lipid A disaccharide + ATP = a lipid IVA + ADP + H(+) [RHEA:67840]
